Heme A biosynthesis in Novosphingobium piscinae

Class: Porphyrin-containing compound metabolism. Proteins placed by automatic annotation (unreviewed entries).

Sub-pathway: heme A from heme O
Step 1 of 1: heme a synthase (EC 1.17.99.9). Genes: ctaA (H7F53_15450, A0A7X1G204)
  Fe(II)-heme o + 2 A + H2O = Fe(II)-heme a + 2 AH2 [RHEA:63388]
